# 676744406 targets

Organism: Sisymbrium irio
Source: PlantRegMap
Method: promoter motif matches that lie in conserved elements or pass the FunTFBS conservation filter

Targets with a functional binding site (FunTFBS) (133):
676708744, 676708758, 676709580, 676709774, 676709780, 676709864, 676710984, 676711172, 676711186, 676711208, 676711370, 676711916, 676716526, 676716754, 676717824, 676718016, 676718048, 676719188, 676722186, 676723374, 676725058, 676725356, 676725596, 676726216, 676726848,
676726914, 676726916, 676728132, 676728260, 676728718, 676729424, 676729426, 676729538, 676729698, 676730454, 676730946, 676730982, 676731172, 676731174, 676731362, 676731364, 676732460, 676732820, 676733346, 676733492, 676734626, 676734648, 676735562, 676735776, 676736758,
676737124, 676737274, 676738010, 676738194, 676742204, 676742348, 676742438, 676742816, 676742882, 676742942, 676743256, 676743258, 676744252, 676744262, 676744410, 676745254, 676746426, 676746528, 676747666, 676747964, 676748262, 676748440, 676749338, 676749576, 676751086,
676753350, 676753422, 676753638, 676753718, 676753790, 676754944, 676756500, 676757040, 676757282, 676757450, 676757876, 676757998, 676758000, 676758190, 676759114, 676759164, 676759726, 676760592, 676760886, 676762004, 676762118, 676762520, 676764026, 676764036, 676764340,
676766290, 676766580, 676767472, 676768710, 676769492, 676772022, 676773790, 676777254, 676777650, 676777698, 676778390, 676779014, 676779204, 676779368, 676780996, 676781782, 676782098, 676782292, 676782484, 676784482, 676784484, 676784518, 676788138, 676789076, 676789224,
676789270, 676789534, 676791678, 676792480, 676792740, 676792742, 676794048, 676794198

Targets with a motif in a conserved element (190):
676728368, 676758540, 676743532, 676783090, 676723216, 676784678, 676738208, 676747468, 676782306, 676737474, 676749238, 676736712, 676775616, 676746046, 676754234, 676726862, 676792814, 676726788, 676732768, 676772726, 676765824, 676725508, 676767492, 676785574, 676749920,
676780100, 676730402, 676759854, 676737144, 676781940, 676722224, 676744318, 676741146, 676748248, 676743490, 676736714, 676772696, 676757390, 676723180, 676726784, 676728486, 676719836, 676738760, 676766622, 676790194, 676729654, 676750190, 676789726, 676764336, 676773256,
676762530, 676741826, 676789320, 676752094, 676789236, 676789426, 676735484, 676788344, 676791986, 676709886, 676766224, 676708082, 676751106, 676785976, 676764034, 676716568, 676725614, 676723660, 676749404, 676747248, 676753696, 676771094, 676718262, 676748094, 676759324,
676743508, 676716628, 676741730, 676786078, 676744836, 676737340, 676733264, 676738052, 676726780, 676727066, 676774110, 676709528, 676739252, 676744258, 676773258, 676751982, 676727074, 676721408, 676723384, 676743222, 676760280, 676784564, 676761508, 676732754, 676727522,
676781488, 676735576, 676770230, 676735482, 676755370, 676777130, 676743250, 676738054, 676752750, 676755282, 676780172, 676736066, 676764024, 676726786, 676781464, 676745912, 676781424, 676752354, 676785580, 676789560, 676738758, 676788878, 676759204, 676740526, 676748306,
676727428, 676749534, 676730022, 676753436, 676751416, 676745650, 676712274, 676773480, 676772694, 676723432, 676765088, 676749056, 676734922, 676754914, 676774564, 676733486, 676747986, 676789760, 676756288, 676760366, 676759856, 676772226, 676753546, 676717304, 676783426,
676721544, 676739618, 676745812, 676722206, 676746178, 676752210, 676782646, 676764934, 676755990, 676730076, 676723656, 676722508, 676793016, 676730154, 676752074, 676775992, 676752072, 676726866, 676794932, 676723036, 676781490, 676732756, 676748778, 676782796, 676735038,
676742224, 676764118, 676743244, 676739196, 676750814, 676723264, 676760826, 676716962, 676721218, 676752248, 676718152, 676779770, 676757718, 676713916, 676754168
